Organism: Gossypium hirsutum
Source: MapMan bin assignment (PLAZA 5.0)

Regulation (14):
Gohir.D10G228000, Gohir.A10G104100, Gohir.A13G035300, Gohir.D13G033700, Gohir.D02G051200, Gohir.A10G218400, Gohir.A02G045200, Gohir.D11G322900, Gohir.D05G072100, Gohir.D10G164500, Gohir.A11G307400, Gohir.D09G103200, Gohir.A09G106500, Gohir.A05G069200

Transport (28):
Gohir.A01G223800, Gohir.D03G120300, Gohir.D01G212900, Gohir.A07G018900, Gohir.A06G077200, Gohir.D05G092650, Gohir.D10G205400, Gohir.A08G001700, Gohir.A05G091800, Gohir.D08G012400, Gohir.D03G120400, Gohir.D13G196345, Gohir.A13G188100, Gohir.A13G086100, Gohir.A13G190100, Gohir.D13G099000, Gohir.A03G046800, Gohir.A01G129800, Gohir.D03G121000, Gohir.A03G046900, Gohir.A05G398400, Gohir.A03G046150, Gohir.D13G195000, Gohir.A10G198300, Gohir.D06G076200,
Gohir.D01G119100, Gohir.D04G017600, Gohir.D07G018700

MapMan bin: Nutrient uptake > metal homeostasis > copper
Identifier: 25.4.3
Parent bin: Nutrient uptake > metal homeostasis
Child terms with annotated genes: Nutrient uptake > metal homeostasis > copper > regulation (14); Nutrient uptake > metal homeostasis > copper > uptake transport (28)
